Regulation of seed size

Organism: Coffea canephora
Source: Plant Reactome R-CCN-9035605

Inferred computationally, by protein orthology, from the curated rice pathway; names of forms and residue numbers follow that pathway's proteins.

Parent pathway: Seed development
Contains the pathways:
- Brassinosteroid signaling
- Auxin signalling

Steps (the source gives no order):

Reaction 1: Localization of SPL13
Homologues of SPL13 [cytosol] => Homologues of SPL13 [nucleoplasm]
Where:
  Homologues of SPL13 = any of GSCOC_T00029126001, GSCOC_T00042280001

Reaction 2: Localization of SPL14
GSCOC_T00012542001 [cytosol] => GSCOC_T00012542001 [nucleoplasm]

Reaction 3: Localization of GRF6
Homologues of GRF6 [cytosol] => Homologues of GRF6 [nucleoplasm]
Where:
  Homologues of GRF6 = any of GSCOC_T00034496001, GSCOC_T00040084001

Genes (sub-pathways included) (57): GSCOC_T00000705001, GSCOC_T00004789001, GSCOC_T00008604001, GSCOC_T00009694001, GSCOC_T00009757001, GSCOC_T00012542001, GSCOC_T00013985001, GSCOC_T00015057001, GSCOC_T00015456001, GSCOC_T00015950001, GSCOC_T00015978001, GSCOC_T00016281001, GSCOC_T00016873001, GSCOC_T00017057001, GSCOC_T00017088001, GSCOC_T00017178001, GSCOC_T00019110001, GSCOC_T00019205001, GSCOC_T00021384001, GSCOC_T00021881001, GSCOC_T00021924001, GSCOC_T00021972001, GSCOC_T00022199001, GSCOC_T00022414001, GSCOC_T00022672001, GSCOC_T00022870001, GSCOC_T00023696001, GSCOC_T00023815001, GSCOC_T00024219001, GSCOC_T00024536001, GSCOC_T00024683001, GSCOC_T00024852001, GSCOC_T00024986001, GSCOC_T00026194001, GSCOC_T00026434001, GSCOC_T00028670001, GSCOC_T00029061001, GSCOC_T00029126001, GSCOC_T00029428001, GSCOC_T00029749001, GSCOC_T00030270001, GSCOC_T00032126001, GSCOC_T00032840001, GSCOC_T00033734001, GSCOC_T00033755001, GSCOC_T00034496001, GSCOC_T00036877001, GSCOC_T00038183001, GSCOC_T00038534001, GSCOC_T00038825001, GSCOC_T00040084001, GSCOC_T00040306001, GSCOC_T00040561001, GSCOC_T00041029001, GSCOC_T00041525001, GSCOC_T00041837001, GSCOC_T00042280001